7-cyano-7-deazaguanine biosynthesis in Sphingobacterium puteale

Class: Purine metabolism. Proteins placed by automatic annotation (unreviewed entries).

Member: 6-carboxytetrahydropterin synthase (EC 4.1.2.50). Genes: D7322_16790 (A0A420VWF4)
  7,8-dihydroneopterin 3'-triphosphate + H2O = 6-carboxy-5,6,7,8-tetrahydropterin + triphosphate + acetaldehyde + 2 H(+) [RHEA:27966]
Member: 7-carboxy-7-deazaguanine synthase (EC 4.3.99.3). Genes: queE (D7322_03810, A0A420W306)
  6-carboxy-5,6,7,8-tetrahydropterin + H(+) = 7-carboxy-7-carbaguanine + NH4(+) [RHEA:27974]
